AGORA2 Neobacillus jeddahensis DSM 28281: Vitamin B12 metabolism
Organism: Neobacillus jeddahensis DSM 28281
17 reactions and 11 genes.
Reactions are grouped by the subsystem they have in other AGORA2 strains.

1. Cobinamide adenyltransferase, EC 2.5.1.17
   ATP + Cobinamide + H+ <=> Adenosyl cobinamide + triphosphate(5-)  (cytoplasm)
   Genes: FY468_RS18825

2. adenosylcobinamide amidohydrolase, EC 3.5.1.90
   adenosyl-cobyric acid + 1-Aminopropan-2-ol <=> Adenosyl cobinamide + H2O  (cytoplasm)
   Genes: FY468_RS18785

3. Adenosyl cobinamide kinase, EC 2.7.1.156
   Adenosyl cobinamide + ATP => Adenosyl cobinamide phosphate + ADP + H+  (cytoplasm)
   Genes: FY468_RS18800

4. Adenosyl cobinamide phosphate guanyltransferase, EC 2.7.1.156
   Adenosyl cobinamide phosphate + GTP + H+ => Adenosine-GDP-cobinamide + Diphosphate  (cytoplasm)
   Genes: FY468_RS18800

5. Adenosylcobalamin 5-phosphate synthase, EC 3.1.3.73
   Adenosine-GDP-cobinamide + N1-(alpha-D-ribosyl)-5,6-dimethylbenzimidazole => Adenosylcobalamin + GMP + H+  (cytoplasm)
   Genes: FY468_RS18810

6. cob(I)alamin adenosyltransferase, EC 2.5.1.17
   ATP + Cob(I)alamin + H+ <=> Adenosylcobalamin + triphosphate(5-)  (cytoplasm)
   Genes: FY468_RS18825

7. Adenosyl cobinamide kinase (GTP), EC 2.7.1.156
   Adenosyl cobinamide + GTP => Adenosyl cobinamide phosphate + GDP + H+  (cytoplasm)
   Genes: FY468_RS18800

8. cob(I)yrinic acid a,c-diamide adenosyltransferase, EC 2.5.1.17
   ATP + Cob(I)yrinate a,c diamide + H+ => Adenosyl cobyrinate diamide + triphosphate(5-)  (cytoplasm)
   Genes: FY468_RS18825

9. adenosylcobyric acid synthase (glutamine-hydrolysing), EC 6.3.5.10
   Adenosyl cobyrinate diamide + 4 ATP + 4 L-glutamine + 4 H2O => adenosyl-cobyric acid + 4 ADP + 4 L-glutamate + 4 H+ + 4 phosphate  (cytoplasm)
   Genes: FY468_RS18805

10. adenosylcobinamide-phosphate synthase, EC 6.3.1.10
   adenosyl-cobyric acid + 1-Aminopropan-2-ol + ATP => Adenosyl cobinamide + ADP + H+ + phosphate  (cytoplasm)
   Genes: FY468_RS18790

11. adenosylcobinamide-phosphate synthase, EC 6.3.1.10
   adenosyl-cobyric acid + D-1-Aminopropan-2-ol O-phosphate + ATP => Adenosyl cobinamide phosphate + ADP + H+ + phosphate  (cytoplasm)
   Genes: FY468_RS18790

12. alpha-ribazole 5-phosphate phosphatase, EC 3.1.3.-
   N1-(5-Phospho-alpha-D-ribosyl)-5,6-dimethylbenzimidazole + H2O => phosphate + N1-(alpha-D-ribosyl)-5,6-dimethylbenzimidazole  (cytoplasm)
   Genes: FY468_RS18815

13. threonine-phosphate decarboxylase, EC 4.1.1.81
   H+ + L-Threonine O-3-phosphate => D-1-Aminopropan-2-ol O-phosphate + CO2  (cytoplasm)
   Genes: FY468_RS18795

14. S adenosyl L methionine uroporphyrinogen III C methyltransferase
   S-Adenosyl-L-methionine + Uroporphyrinogen III <=> S-Adenosyl-L-homocysteine + H+ + Precorrin 1  (cytoplasm)
   Genes: FY468_RS13200

15. S adenosyl L methionine precorrin 1 C methyltransferase
   S-Adenosyl-L-methionine + Precorrin 1 <=> S-Adenosyl-L-homocysteine + dihydrosirohydrochlorin  (cytoplasm)
   Genes: FY468_RS13200

16. sirohydrochlorin dehydrogenase (NAD), EC 1.3.1.76, 2.1.1.107
   dihydrosirohydrochlorin + NAD+ => H+ + NADH + sirohydrochlorin  (cytoplasm)
   Genes: FY468_RS13190

17. sirohydrochlorin ferrochelatase, EC 2.1.1.107, 1.3.1.76, 4.99.1.4
   Fe2+ + sirohydrochlorin => 3 H+ + Siroheme  (cytoplasm)
   Genes: FY468_RS20300

Genes: FY468_RS18800, FY468_RS18785, FY468_RS18790, FY468_RS18805, FY468_RS18810, FY468_RS18825, FY468_RS13200, FY468_RS18815, FY468_RS13190, FY468_RS20300, FY468_RS18795